Selenocompound metabolism in Holdemanella porci
Subsystem of 2652276.4 (emmamglass/ProbioticsAndWomensHealth), a genome-scale metabolic model of Holdemanella porci. It holds 7 reactions and 16 genes.
The model file names no subsystems; reactions are grouped by the subsystem or pathway that their identifiers have in BiGG, VMH, KEGG or MetaCyc, so a group may be only a fragment of its pathway.
The model names genes by KEGG entries, such as rho:RHOM_05045. These are probably homologs, not this organism's own genes.

- Selenocystathionine + H2O <-> Selenohomocysteine + NH3 + Pyruvate in the cytosol. Selenocystathionine L-homocysteine-lyase (deaminating) (EC 4.4.1.8), encoded by rho:RHOM_05045.
- 5-Methyltetrahydropteroyltri-L-glutamate + Selenohomocysteine <-> Tetrahydropteroyltri-L-glutamate + Selenomethionine in the cytosol. 5-methyltetrahydropteroyltri-L-glutamate:L-selenohomocysteine Se-methyltransferase (EC 2.1.1.13, 2.1.1.14), encoded by rus:RBI_I01026 or tey:GLW17_07850 or daa:AKL17_2636.
- Selenomethionine + H2O <-> Methaneselenol + NH3 + 2-Oxobutyrate in the cytosol. Selenomethionine methanethiol-lyase (deaminating) (EC 4.4.1.1, 4.4.1.11), encoded by pgm:PGRAT_19635 or cbi:CLJ_B0032.
- Methylselenic acid + 2 NADPH + 3 H+ <-> 2 H2O + 2 NADP + Methaneselenol in the cytosol. methaneselenol:NADP+ oxidoreductase (EC 1.8.1.9), encoded by aarg:Aargi30884_27110 or myn:MyAD_13165.
- Selenate + ATP <-> PPi + Adenylylselenate in the cytosol. ATP:selenate adenylyltransferase (EC 2.7.7.4), encoded by pmob:HG718_01310 or ppr:PBPRA3310 or fer:FNB15_04195 or cfus:CYFUS_006199 or aba:Acid345_0829 or brk:CWS35_01960 or ttm:Tthe_1587.
- Selenite + 3 NADPH + 4 H+ <-> Selenide + 3 H2O + 3 NADP in the cytosol. Hydrogen selenide:NADP+ oxidoreductase (EC 1.8.1.-, 1.8.1.9), encoded by aarg:Aargi30884_27110 or myn:MyAD_13165.
- H2O + ATP + Selenide <-> Selenophosphate + Phosphate + AMP + H+ in the cytosol. Selenide,Water Dikinase (EC 2.7.9.3), encoded by arf:AR1Y2_1068.

Genes: pgm:PGRAT_19635, cbi:CLJ_B0032, rho:RHOM_05045, pmob:HG718_01310, ppr:PBPRA3310, fer:FNB15_04195, cfus:CYFUS_006199, aba:Acid345_0829, brk:CWS35_01960, ttm:Tthe_1587, aarg:Aargi30884_27110, myn:MyAD_13165, rus:RBI_I01026, tey:GLW17_07850, daa:AKL17_2636, arf:AR1Y2_1068